Organism: Glycine max
Source: MapMan bin assignment (MapMan store resource 533)

Genes assigned to this bin (3):
- LOC100499940 (uncharacterized LOC100499940)
- glyma.09g102000
- LOC100500557 (ankyrin repeats-containing protein)

MapMan bin: Protein translocation > chloroplast > thylakoid membrane SRP insertion system > TIC-to-SRP handover factor (LTD)
Identifier: 23.1.7.1
Parent bin: Protein translocation > chloroplast > thylakoid membrane SRP insertion system
